# Chromatin organisation > post-translational histone modification > histone deacetylation > HD1 histone deacetylase family > class-I histone deacetylase activities > HDA9-PWR deacetylation complex > component PWR

Organism: Sorghum bicolor
Source: MapMan bin assignment (PLAZA 5.0)

Genes assigned to this bin (1):
- LOC8071259 (uncharacterized LOC8071259)

Identifier: 12.3.2.1.1.1.2
Parent bin: Chromatin organisation > post-translational histone modification > histone deacetylation > HD1 histone deacetylase family > class-I histone deacetylase activities > HDA9-PWR deacetylation complex
